L-homocysteine biosynthesis in Sphingobium psychrophilum

Class: Amino-acid biosynthesis. Proteins placed by automatic annotation (unreviewed entries).

Sub-pathway: L-homocysteine from S-adenosyl-L-homocysteine
Step 1 of 1: adenosylhomocysteinase (EC 3.13.2.1). Genes: ahcY (HHL08_14155, A0A7X9ZUE7)
  S-adenosyl-L-homocysteine + H2O = L-homocysteine + adenosine [RHEA:21708]
